Pathway: Virion - Human immunodeficiency virus - Salvelinus sp. IW2-2015 (Arctic char)
KEGG pathway salp03260
Organism: Salvelinus sp. IW2-2015 (Arctic char) (Eukaryotes > Animals > Fishes > other Teleostei)
Genes are placed on KEGG's reference pathway by orthology. The organism may not use every step.
Class: Genetic Information Processing > Information processing in viruses

Genes:
* 111959048: C-C chemokine receptor type 5-like [K04180]
* 111964969: C-C chemokine receptor type 5-like [K04180]
* 111974007: C-X-C chemokine receptor type 4-like [K04189]
* 111974259: C-X-C chemokine receptor type 4 [K04189]
* 111979451: C-X-C chemokine receptor type 4 [K04189]
* 112079928: C-X-C chemokine receptor type 4-like [K04189]
* 111965239: uncharacterized protein LOC111965239 [K06454]
* 111965255: T-cell surface glycoprotein CD4-like [K06454]
* 111961126: CD209 antigen-like protein E [K06563]
